Complex: Predicted complex DCDC2B-DCHS1-FAT3-FAT4 and others
Organism: Homo sapiens
Complex Portal accession: CPX-21873

Components:
1. DCDC2B (Doublecortin domain-containing protein 2B, UniProt A2VCK2)
2. PPIAL4G (Peptidyl-prolyl cis-trans isomerase A-like 4G, UniProt P0DN37)
3. TMEM220 (Transmembrane protein 220, UniProt Q6QAJ8)
4. FAT4 (Protocadherin Fat 4, UniProt Q6V0I7)
5. FAT3 (Protocadherin Fat 3, UniProt Q8TDW7)
6. DCHS1 (Protocadherin-16, UniProt Q96JQ0)

hu.MAP: huMAP3_14824.1
Evidence: machine learning method evidence used in automatic assertion (ECO:0008004)